LPS lipid A biosynthesis in Desulfolutivibrio sulfodismutans

Class: Bacterial outer membrane biogenesis. Proteins placed by automatic annotation (unreviewed entries).

Member: UDP-N-acetylglucosamine diphosphorylase (EC 2.7.7.23); glucosamine-1-phosphate N-acetyltransferase (EC 2.3.1.157). Genes: glmU (G3N56_14800, A0A7K3NPA3)
  N-acetyl-alpha-D-glucosamine 1-phosphate + UTP + H(+) = UDP-N-acetyl-alpha-D-glucosamine + diphosphate [RHEA:13509]
  alpha-D-glucosamine 1-phosphate + acetyl-CoA = N-acetyl-alpha-D-glucosamine 1-phosphate + CoA + H(+) [RHEA:13725]
